A KEGG organism pathway
Organism: Ralstonia nicotianae (Prokaryotes > Bacteria > Betaproteobacteria > Ralstonia)
Derived from the reference map by orthology, which does not show that the pathway is active here.

## Reactions
* Palmitoyl-CoA => Hexadecanoic acid. Palmitoyl-CoA + H2O <=> CoA + Hexadecanoic acid (R01274, EC 3.1.2.2, 3.1.2.-). Catalysed by acyl-CoA thioesterase I: GO999_08205; acyl-CoA thioesterase: GO999_14280.
* Stearoyl-CoA => Oleoyl-CoA. Stearoyl-CoA + 2 Ferrocytochrome b5 + Oxygen + 2 H+ <=> Oleoyl-CoA + 2 Ferricytochrome b5 + 2 H2O (R02222, EC 1.14.19.1). Catalysed by stearoyl-CoA desaturase (Delta-9 desaturase): GO999_17990, GO999_04415.
* Palmitoyl-CoA => Palmitoleoyl-CoA. Palmitoyl-CoA + 2 Ferrocytochrome b5 + Oxygen + 2 H+ <=> Palmitoleoyl-CoA + 2 Ferricytochrome b5 + 2 H2O (R12173, EC 1.14.19.1). Catalysed by stearoyl-CoA desaturase (Delta-9 desaturase): GO999_17990, GO999_04415.

This pathway is Biosynthesis of unsaturated fatty acids - Ralstonia nicotianae.
KEGG pathway rnc01040
Class: Metabolism > Lipid metabolism
